Organism: Thioflavicoccus mobilis 8321, genome GCF_000327045.1 (Gammaproteobacteria); 7 of 8 orthologous groups of one pathway present.

- NtpA, Archaeal/vacuolar-type H+-ATPase catalytic subunit A/Vma1 (COG1155; EC 7.1.2.2): THIMO_RS07125 (WP_015280418.1, 604 aa), THIMO_RS10830 (WP_015281144.1, 594 aa)
  ATP + H2O + 4 H(+)(in) = ADP + phosphate + 5 H(+)(out)
- NtpB, Archaeal/vacuolar-type H+-ATPase subunit B/Vma2 (COG1156; EC 7.1.2.2): THIMO_RS07120 (WP_015280417.1, 459 aa), THIMO_RS10825 (WP_015281143.1, 460 aa)
  ATP + H2O + 4 H(+)(in) = ADP + phosphate + 5 H(+)(out)
- NtpI, Archaeal/vacuolar-type H+-ATPase subunit I/STV1 (COG1269; EC 7.1.2.2): THIMO_RS07145 (WP_015280422.1, 646 aa), THIMO_RS10850 (WP_015281148.1, 613 aa)
  ATP + H2O + 4 H(+)(in) = ADP + phosphate + 5 H(+)(out)
- NtpE, Archaeal/vacuolar-type H+-ATPase subunit E/Vma4 (COG1390; EC 7.1.2.2): THIMO_RS07130 (WP_015280419.1, 212 aa)
  ATP + H2O + 4 H(+)(in) = ADP + phosphate + 5 H(+)(out)
- NtpD, Archaeal/vacuolar-type H+-ATPase subunit D/Vma8 (COG1394; EC 7.1.2.2): THIMO_RS07115 (WP_015280416.1, 206 aa), THIMO_RS10820 (WP_015281142.1, 210 aa)
  ATP + H2O + 4 H(+)(in) = ADP + phosphate + 5 H(+)(out)
- NtpF, Archaeal/vacuolar-type H+-ATPase subunit F/Vma7 (COG1436; EC 7.1.2.2): THIMO_RS07135 (WP_015280420.1, 118 aa), THIMO_RS10840 (WP_015281146.1, 98 aa)
  ATP + H2O + 4 H(+)(in) = ADP + phosphate + 5 H(+)(out)
- NtpC, Archaeal/vacuolar-type H+-ATPase subunit C/Vma6 (COG1527; EC 7.1.2.2): THIMO_RS07150 (WP_015280423.1, 356 aa)
  ATP + H2O + 4 H(+)(in) = ADP + phosphate + 5 H(+)(out)
Not found in this genome: NtpH (COG2811)

Pathway or system: A/V-type ATP synthase.
